L-valine biosynthesis in Natronococcus pandeyae

Class: Amino-acid biosynthesis. Proteins placed by automatic annotation (unreviewed entries).

Sub-pathway: L-valine from pyruvate
Step 1 of 4: acetolactate synthase (EC 2.2.1.6). Genes: ilvB (CV102_07175, A0A8J8TR13)
  2 pyruvate + H(+) = (2S)-2-acetolactate + CO2 [RHEA:25249]
Step 2 of 4: ketol-acid reductoisomerase (NADP(+)) (EC 1.1.1.86); ketol-acid reductoisomerase [NAD(P)(+)] (EC 1.1.1.383); ketol-acid reductoisomerase (NAD(+)) (EC 1.1.1.382). Genes: ilvC (CV102_07185, A0A8J8TSH8)
  (2R)-2,3-dihydroxy-3-methylbutanoate + NADP(+) = (2S)-2-acetolactate + NADPH + H(+) [RHEA:22068]
  (2R,3R)-2,3-dihydroxy-3-methylpentanoate + NADP(+) = (S)-2-ethyl-2-hydroxy-3-oxobutanoate + NADPH + H(+) [RHEA:13493]
  (2R)-2,3-dihydroxy-3-methylbutanoate + NAD(+) = (2S)-2-acetolactate + NADH + H(+) [RHEA:30627]
Step 3 of 4: dihydroxy-acid dehydratase (EC 4.2.1.9). Genes: ilvD (CV102_10095, A0A8J8Q226)
  (2R)-2,3-dihydroxy-3-methylbutanoate = 3-methyl-2-oxobutanoate + H2O [RHEA:24809]
  (2R,3R)-2,3-dihydroxy-3-methylpentanoate = (S)-3-methyl-2-oxopentanoate + H2O [RHEA:27694]
Step 4 of 4: branched-chain-amino-acid transaminase (EC 2.6.1.42). Genes: ilvE (CV102_06985, A0A8J8Q4Q1)
  L-leucine + 2-oxoglutarate = 4-methyl-2-oxopentanoate + L-glutamate [RHEA:18321]
  L-valine + 2-oxoglutarate = 3-methyl-2-oxobutanoate + L-glutamate [RHEA:24813]
  L-isoleucine + 2-oxoglutarate = (S)-3-methyl-2-oxopentanoate + L-glutamate [RHEA:24801]

Not placed at a step:
Other members. Genes: CV102_07180 (A0A8J8TSR9)
